Coenzyme metabolism > phylloquinone biosynthesis > multifunctional phylloquinone biosynthesis protein (PHYLLO)
Brassica napus, MapMan bin assignment (PLAZA 5.0)

Identifier: 7.14.3
Parent bin: Coenzyme metabolism > phylloquinone biosynthesis

Genes assigned to this bin (2):
- A02p15460
- C02p25570
